Organism: Tripterygium wilfordii
Source: MapMan bin assignment (PLAZA 5.0)

Genes assigned to this bin (15):
TWI73G0829, TWI73G0867, TWI53G0565, TWI09G1123, TWI59G1053, TWI39G1094, TWI56G0658, TWI38G1881, TWI12G0335, TWI38G1967, TWI14G0362, TWI14G0096, TWI09G0853, TWI09G0897, TWI73G1240

MapMan bin: Phytohormone action > signalling peptides > CRP (cysteine-rich-peptide) category > RALF/RALFL-peptide activity > RALF/RALFL-precursor polypeptide
Identifier: 11.10.2.4.1
Parent bin: Phytohormone action > signalling peptides > CRP (cysteine-rich-peptide) category > RALF/RALFL-peptide activity
